Molybdopterin biosynthesis in Shimia marina

Class: Cofactor biosynthesis. Proteins placed by automatic annotation (unreviewed entries).

Member: molybdopterin synthase (EC 2.8.1.12). Genes: moaE (SHM7688_02031, A0A0P1EQA4)
  2 [molybdopterin-synthase sulfur-carrier protein]-C-terminal-Gly-aminoethanethioate + cyclic pyranopterin phosphate + H2O = molybdopterin + 2 [molybdopterin-synthase sulfur-carrier protein]-C-terminal Gly-Gly + 2 H(+) [RHEA:26333]
Member: molybdopterin molybdotransferase (EC 2.10.1.1). Genes: moeA_1 (SHM7688_02991, A0A0P1ESX4), moeA_2 (SHM7688_03720, A0A0P1FFI7)
  adenylyl-molybdopterin + molybdate = Mo-molybdopterin + AMP + H(+) [RHEA:35047]
Member: GTP 3',8-cyclase (EC 4.1.99.22). Genes: moaA (SHM7688_02219, A0A0N7LS67)
  GTP + AH2 + S-adenosyl-L-methionine = (8S)-3',8-cyclo-7,8-dihydroguanosine 5'-triphosphate + 5'-deoxyadenosine + L-methionine + A + H(+) [RHEA:49576]
Member: cyclic pyranopterin monophosphate synthase (EC 4.6.1.17). Genes: moaC (SHM7688_02992, A0A0P1ET02)
  (8S)-3',8-cyclo-7,8-dihydroguanosine 5'-triphosphate = cyclic pyranopterin phosphate + diphosphate [RHEA:49580]
Other members. Genes: SHM7688_00025 (A0A0P1EJC0), moaB (SHM7688_03704, A0A0P1EUC2)
